# Protein homeostasis > protein quality control > Hsp60 chaperone system

Organism: Populus trichocarpa
Source: MapMan bin assignment (PLAZA 5.0)

Protein homeostasis > protein quality control > Hsp60 chaperone system > chaperone (Hsp60) (10):
LOC7461344 Potri.015G123600 LOC7491161 LOC7482777 LOC7471193 LOC18097124 LOC7483228 LOC7482225 LOC18098223 LOC18105953

Protein homeostasis > protein quality control > Hsp60 chaperone system > Hsp60-co-chaperone (Hsp20) (2):
LOC18100301 LOC7467923

Protein homeostasis > protein quality control > Hsp60 chaperone system > Hsp60-co-chaperone (Hsp10) (6):
LOC7459779, LOC18105034, LOC7488405, LOC7475031, LOC7453907, LOC7480115

Identifier: 19.1.7
Parent bin: Protein homeostasis > protein quality control
Child terms with annotated genes: Protein homeostasis > protein quality control > Hsp60 chaperone system > chaperone (Hsp60) (10); Protein homeostasis > protein quality control > Hsp60 chaperone system > Hsp60-co-chaperone (Hsp20) (2); Protein homeostasis > protein quality control > Hsp60 chaperone system > Hsp60-co-chaperone (Hsp10) (6)
